# Acylcarnitine (6E,9E)-hexadeca-6,9-dienedioylcarnitine (SMP0124281, PW125737)

Organism: Homo sapiens
Category: Metabolite Pathway / Metabolic

## Description
(6E,9E)-hexadeca-6,9-dienedioylcarnitine is an acylcarnitine. The general role of acylcarnitines is to transport acyl-groups, organic acids and fatty acids, from the cytoplasm into the mitochondria so that they can be broken down to produce energy. As part of this process, (6E,9E)-hexadeca-6,9-dienedioic acid is first transported into the cell via the long-chain fatty acid transport protein 1 (FATP1). Once inside the cell it undergoes a reaction to form an acyl-CoA derivative called (6E,9E)-hexadeca-6,9-dienedioyl-CoA. This reaction is facilitated by the long-chain fatty-acid CoA ligase 1 protein, which adds a CoA moiety to appropriate acyl groups. Many acyl-CoA groups will then further react with other zwitterionic compounds such as carnitine (to form acylcarnitines) and amino acids (to form acyl amides). The carnitine needed to form acylcarnitines inside the cell is transported into the cell by the organic cation/carnitine transporter 2. In forming an acylcarnitine derivative, (6E,9E)-hexadeca-6,9-dienedioyl-CoA reacts with L-carnitine to form (6E,9E)-hexadeca-6,9-dienedioylcarnitine. This reaction is catalyzed by carnitine O-palmitoyltransferase. This enzyme resides in the mitochondrial outer membrane. While this reaction takes place, the (6E,9E)-hexadeca-6,9-dienedioylcarnitine is moved into the mitochondrial intermembrane space. Following the reaction, the newly synthesized acylcarnitine is transported into the mitochondrial matrix by a mitochondrial carnitine/acylcarnitine carrier protein found in the mitochondrial inner membrane. Once in the matrix, (6E,9E)-hexadeca-6,9-dienedioylcarnitine can react with the carnitine O-palmitoyltransferase 2 enzyme found in the mitochondrial inner membrane to once again form (6E,9E)-hexadeca-6,9-dienedioyl-CoA and L-carnitine. (6E,9E)-hexadeca-6,9-dienedioyl-CoA then enters into the mitochondrial beta-oxidation pathway to form aceytl-CoA. Acetyl-CoA can go on to enter the TCA cycle, or it can react with L-carnitine to form L-acetylcarnitine in a reaction catalyzed by Carnitine O-acetyltransferase. This reaction can occur in both directions, and L-acetylcarnitine and CoA can react to form acetyl-CoA and L-carnitine in certain circumstances. Finally, acetyl-CoA in the cytosol can be catalyzed by acetyl-CoA carboxylase 1 to form malonyl-CoA, which inhibits the action of carnitine O-palmitoyltransferase 1, thereby preventing (6E,9E)-hexadeca-6,9-dienedioylcarnitine from forming and thereby preventing it from being transported into the mitochondria.

## Reactions among these elements
1. Malonyl-CoA => Acetyl-CoA + Carbon dioxide; catalysed by Malonyl-CoA decarboxylase, mitochondrial (MLYCD)
2. Acetyl-CoA + L-Carnitine <=> L-Acetylcarnitine + Coenzyme A; catalysed by Carnitine O-acetyltransferase (CRAT)
3. L-Acetylcarnitine + L-Carnitine => Acetyl-CoA + Coenzyme A; catalysed by Carnitine O-acetyltransferase (CRAT)
4. Acetyl-CoA => Malonyl-CoA; catalysed by Acetyl-CoA carboxylase 1 (ACACA)

## Proteins
Carnitine O-palmitoyltransferase 1, liver isoform (CPT1A, P50416); Long-chain fatty acid transport protein 1 (SLC27A1, Q6PCB7); Mitochondrial carnitine/acylcarnitine carrier protein (SLC25A20, O43772); Long-chain-fatty-acid--CoA ligase 1 (ACSL1, P33121); Acetyl-CoA carboxylase 1 (ACACA, Q13085); Malonyl-CoA decarboxylase, mitochondrial (MLYCD, O95822); Carnitine O-palmitoyltransferase 2, mitochondrial (CPT2, P23786); Carnitine O-acetyltransferase (CRAT, P43155); Transporter

## Genes in the diagram
SLC22A5

## Compounds and other labels in the diagram
Acetyl-CoA; Adenosine monophosphate; Adenosine triphosphate; Biotin; Carbon dioxide; Coenzyme A; Fatty Acids; L-Acetylcarnitine; L-Carnitine; Magnesium; Malonyl-CoA; Manganese; Pyrophosphate

## References
PMID 1607358, PMID 8584017, PMID 14702039, PMID 12189492, PMID 7892212